Protein translocation > peroxisome > importomer translocation system > receptor export system > PEX1-PEX6 membrane anchor component PEX26
Tripterygium wilfordii, MapMan bin assignment (PLAZA 5.0)

Identifier: 23.4.1.5.2
Parent bin: Protein translocation > peroxisome > importomer translocation system > receptor export system

Genes assigned to this bin (2):
- TWI34G2031
- TWI63G1173
